Organism: Oryza sativa Kitaake
Source: MapMan bin assignment (PLAZA 5.0)

Genes assigned to this bin (2):
- OsKitaake05g258700
- OsKitaake01g018200

MapMan bin: Nutrient uptake > phosphorus assimilation > phosphate homeostasis > E2 ubiquitin-conjugating protein (PHO2)
Identifier: 25.3.3.1
Parent bin: Nutrient uptake > phosphorus assimilation > phosphate homeostasis
